Organism: Heyndrickxia sporothermodurans. Proteins placed by automatic annotation (unreviewed entries).

Sub-pathway: D-fructose 6-phosphate from N-acetylneuraminate
Step 3 of 5: N-acylglucosamine-6-phosphate 2-epimerase (EC 5.1.3.9). Genes: nanE (B4102_2620, A0A150L9R8)
  an N-acyl-D-glucosamine 6-phosphate = an N-acyl-D-mannosamine 6-phosphate [RHEA:23932]
Step 5 of 5: glucosamine-6-phosphate deaminase (EC 3.5.99.6). Genes: nagB (B4102_3230, A0A150L0N0)
  alpha-D-glucosamine 6-phosphate + H2O = beta-D-fructose 6-phosphate + NH4(+) [RHEA:12172]

Pathway: N-acetylneuraminate degradation (amino-sugar metabolism) in Heyndrickxia sporothermodurans.
